Organism: Solanum tuberosum
Source: MapMan bin assignment (Mercator4 v7, UniTato)

Genes assigned to this bin (4):
Soltu.DM.01G002900, Soltu.DM.01G033080, Soltu.DM.10G006830, Soltu.DM.10G025440

MapMan bin: 5 > 2 > 10 > 2
Identifier: 5.2.10.2
Parent bin: Lipid metabolism > glycerolipid metabolism > galactolipid biosynthesis
